Pathway: Chloroalkane and chloroalkene degradation - Gulosibacter molinativorax
KEGG pathway gmn00625
Organism: Gulosibacter molinativorax (Prokaryotes > Bacteria > Actinomycetota > Gulosibacter)
Projected from a reference pathway through KEGG orthologs, so not all of it need apply to this organism.
Class: Metabolism > Xenobiotics biodegradation and metabolism

[Reactions]
Formaldehyde => Formate. Formaldehyde + NAD+ + H2O <=> Formate + NADH + H+ (R00604, EC 1.2.1.46). Catalysed by glutathione-independent formaldehyde dehydrogenase: fdhA (GMOLON4_1821).
trans-3-Chloro-2-propene-1-ol => trans-3-Chloroallyl aldehyde. trans-3-Chloro-2-propene-1-ol + NAD+ <=> trans-3-Chloroallyl aldehyde + NADH + H+ (R05233, EC 1.1.1.1). Catalysed by S-(hydroxymethyl)glutathione dehydrogenase / alcohol dehydrogenase: adhC (GMOLON4_1057), rph (GMOLON4_1974), adh (GMOLON4_3088), frmA (GMOLON4_806); alcohol dehydrogenase, propanol-preferring: adhP (GMOLON4_1496), adh (GMOLON4_1546), adhA (GMOLON4_510).
cis-3-Chloro-2-propene-1-ol => cis-3-Chloroallyl aldehyde. cis-3-Chloro-2-propene-1-ol + NAD+ <=> cis-3-Chloroallyl aldehyde + NADH + H+ (R05234, EC 1.1.1.1). Catalysed by S-(hydroxymethyl)glutathione dehydrogenase / alcohol dehydrogenase: adhC, rph, adh, frmA; alcohol dehydrogenase, propanol-preferring: adhP, adh, adhA.
